Pectin degradation in Clostridium paraputrificum

Class: Glycan metabolism. Proteins placed by automatic annotation (unreviewed entries).

Sub-pathway: 2-dehydro-3-deoxy-D-gluconate from pectin
Step 4 of 5: 5-dehydro-4-deoxy-D-glucuronate isomerase (EC 5.3.1.17). Genes: kduI (CP373A1_13850, A0A1B8RLV6)
  5-dehydro-4-deoxy-D-glucuronate = 3-deoxy-D-glycero-2,5-hexodiulosonate [RHEA:23896]
